# Terpenoid backbone biosynthesis - Methanimicrococcus stummii
KEGG pathway mees00900
Organism: Methanimicrococcus stummii (Prokaryotes > Archaea > Methanobacteriota > Methanimicrococcus)
Projected from a reference pathway through KEGG orthologs, so not all of it need apply to this organism.
Class: Metabolism > Metabolism of terpenoids and polyketides

[C5 isoprenoid biosynthesis, mevalonate pathway, archaea (module M00849, complete in this genome)]
Step 1: Acetyl-CoA <=> Acetoacetyl-CoA. 2 Acetyl-CoA <=> CoA + Acetoacetyl-CoA (R00238, EC 2.3.1.9). Catalysed by acetyl-CoA C-acetyltransferase: MmiEs2_11640.
Step 2: Acetoacetyl-CoA + Acetyl-CoA => (S)-3-Hydroxy-3-methylglutaryl-CoA. (S)-3-Hydroxy-3-methylglutaryl-CoA + CoA <=> Acetyl-CoA + H2O + Acetoacetyl-CoA (R01978, EC 2.3.3.10). Catalysed by hydroxymethylglutaryl-CoA synthase: mvaS (MmiEs2_11650).
Step 3: (S)-3-Hydroxy-3-methylglutaryl-CoA => (R)-Mevalonate. (R)-Mevalonate + CoA + 2 NADP+ <=> (S)-3-Hydroxy-3-methylglutaryl-CoA + 2 NADPH + 2 H+ (R02082, EC 1.1.1.34). Catalysed by hydroxymethylglutaryl-CoA reductase (NADPH): MmiEs2_05820.
Step 4: (R)-Mevalonate => (R)-5-Phosphomevalonate. ATP + (R)-Mevalonate <=> ADP + (R)-5-Phosphomevalonate (R02245, EC 2.7.1.36). Catalysed by mevalonate kinase: galK (MmiEs2_03440).
Step 5: (R)-5-Phosphomevalonate => trans-Anhydromevalonate 5-phosphate. (R)-5-Phosphomevalonate <=> trans-Anhydromevalonate 5-phosphate + H2O (R12894, EC 4.2.1.182). Catalysed by phosphomecalonate degydratase small subunit: MmiEs2_00960; phosphomecalonate degydratase large subunit: MmiEs2_00950.
Step 6: trans-Anhydromevalonate 5-phosphate => Isopentenyl phosphate. trans-Anhydromevalonate 5-phosphate <=> Isopentenyl phosphate + CO2 (R12895, EC 4.1.1.126). Catalysed by flavin prenyltransferase: ecdB (MmiEs2_00360); anhydromevalonate phosphate decarboxylase: ubiD (MmiEs2_00940).
Step 7: From the product of step 3: (R)-Mevalonate => (R)-Mevalonate 3-phosphate. Reaction R10779. No gene is listed for this step.
Step 8: (R)-Mevalonate 3-phosphate => (R)-Mevalonate 3,5-bisphosphate. Reaction R10780. No gene is listed for this step.
Step 9: (R)-Mevalonate 3,5-bisphosphate => Isopentenyl phosphate. Reaction R10781. No gene is listed for this step.
Step 10: Isopentenyl phosphate => Isopentenyl diphosphate. ATP + Isopentenyl phosphate <=> ADP + Isopentenyl diphosphate (R10093, EC 2.7.4.26). Catalysed by isopentenyl phosphate kinase: argB_1 (MmiEs2_03450).
Step 11: Isopentenyl diphosphate <=> Dimethylallyl diphosphate (R01123, EC 5.3.3.2). Catalysed by isopentenyl-diphosphate Delta-isomerase: fni (MmiEs2_03470).

[C10-C20 isoprenoid biosynthesis, bacteria (module M00364, complete in this genome)]
Step 1: Dimethylallyl diphosphate + Isopentenyl diphosphate => Geranyl diphosphate. Dimethylallyl diphosphate + Isopentenyl diphosphate <=> Diphosphate + Geranyl diphosphate (R01658, EC 2.5.1.1). Catalysed by geranylgeranyl diphosphate synthase, type I: ispB (MmiEs2_03490).
Step 2: Geranyl diphosphate + Isopentenyl diphosphate => trans,trans-Farnesyl diphosphate. Geranyl diphosphate + Isopentenyl diphosphate <=> Diphosphate + trans,trans-Farnesyl diphosphate (R02003, EC 2.5.1.10). Catalysed by geranylgeranyl diphosphate synthase, type I: ispB.
Step 3: trans,trans-Farnesyl diphosphate + Isopentenyl diphosphate => Geranylgeranyl diphosphate. trans,trans-Farnesyl diphosphate + Isopentenyl diphosphate <=> Diphosphate + Geranylgeranyl diphosphate (R02061, EC 2.5.1.29). Catalysed by geranylgeranyl diphosphate synthase, type I: ispB.

[Further reactions]
trans,trans-Farnesyl diphosphate => di-trans,poly-cis-Undecaprenyl diphosphate. trans,trans-Farnesyl diphosphate + 8 Isopentenyl diphosphate <=> di-trans,poly-cis-Undecaprenyl diphosphate + 8 Diphosphate (R06447, EC 2.5.1.31). Catalysed by undecaprenyl diphosphate synthase: uppS_2 (MmiEs2_12980).
trans,trans-Farnesyl diphosphate => all-trans-Octaprenyl diphosphate. trans,trans-Farnesyl diphosphate + 5 Isopentenyl diphosphate <=> all-trans-Octaprenyl diphosphate + 5 Diphosphate (R09248, EC 2.5.1.90). Catalysed by octaprenyl-diphosphate synthase: MmiEs2_12570.
Geranylgeranyl diphosphate => tritrans,heptacis-Undecaprenyl diphosphate. Geranylgeranyl diphosphate + 7 Isopentenyl diphosphate <=> 7 Diphosphate + tritrans,heptacis-Undecaprenyl diphosphate (R09730, EC 2.5.1.89). Catalysed by tritrans,polycis-undecaprenyl-diphosphate synthase [geranylgeranyl-diphosphate specific]: uppS_1 (MmiEs2_08520).

[Modules complete in this genome]
C10-C20 isoprenoid biosynthesis, bacteria (M00364)
C10-C20 isoprenoid biosynthesis, archaea (M00365)
C5 isoprenoid biosynthesis, mevalonate pathway, archaea (M00849)
